Chlorophyll biosynthesis in Halovulum dunhuangense

Class: Porphyrin-containing compound metabolism. Proteins placed by automatic annotation (unreviewed entries).

Member: magnesium-protoporphyrin IX monomethyl ester (oxidative) cyclase (EC 1.14.13.81). Genes: acsF (HMH01_02885, A0A849KW36)
  Mg-protoporphyrin IX 13-monomethyl ester + 3 NADPH + 3 O2 + 2 H(+) = 3,8-divinyl protochlorophyllide a + 3 NADP(+) + 5 H2O [RHEA:33235]
